MapMan bin: Protein modification > glycosylation > N-linked glycosylation > oligosaccharyl transferase (OST) complex > component OST2
Species: Glycine max
Database: MapMan bin assignment (PLAZA 5.0)
Identifier: 18.1.1.5.2
Parent bin: Protein modification > glycosylation > N-linked glycosylation > oligosaccharyl transferase (OST) complex

Genes assigned to this bin (2):
- DAD1 (dolichyl-diphosphooligosaccharide--protein glycosyltransferase subunit DAD1)
- LOC100306016 (oligosaccharyl transferase subunit DAD1-like protein)
